D-allose degradation in Klebsiella pneumoniae IS43

Class: Carbohydrate degradation. Proteins placed by automatic annotation (unreviewed entries).

Member. Genes: alsE (W1DGM8)
  D-allulose 6-phosphate = keto-D-fructose 6-phosphate [RHEA:28426]
